Lysine biosynthesis - Mariniflexile rhizosphaerae
KEGG pathway marf00300
Organism: Mariniflexile rhizosphaerae (Prokaryotes > Bacteria > Bacteroidota > Mariniflexile)
Projected from a reference pathway through KEGG orthologs, so not all of it need apply to this organism.
Class: Metabolism > Amino acid metabolism

## Lysine biosynthesis, DAP aminotransferase pathway, aspartate => lysine (module M00527, complete in this genome)
Step 1: L-Aspartate => 4-Phospho-L-aspartate. ATP + L-Aspartate <=> ADP + 4-Phospho-L-aspartate (R00480, EC 2.7.2.4). Catalysed by aspartate kinase: CJ739_1232, CJ739_1804; bifunctional aspartokinase / homoserine dehydrogenase 1: CJ739_2119, CJ739_3520.
Step 2: 4-Phospho-L-aspartate => L-Aspartate 4-semialdehyde. L-Aspartate 4-semialdehyde + Orthophosphate + NADP+ <=> 4-Phospho-L-aspartate + NADPH + H+ (R02291, EC 1.2.1.11). Catalysed by aspartate-semialdehyde dehydrogenase: CJ739_1620.
Step 3: L-Aspartate 4-semialdehyde => (2S,4S)-4-Hydroxy-2,3,4,5-tetrahydrodipicolinate. L-Aspartate 4-semialdehyde + Pyruvate <=> (2S,4S)-4-Hydroxy-2,3,4,5-tetrahydrodipicolinate + H2O (R10147, EC 4.3.3.7). Catalysed by 4-hydroxy-tetrahydrodipicolinate synthase: CJ739_4057.
Step 4: (2S,4S)-4-Hydroxy-2,3,4,5-tetrahydrodipicolinate => 2,3,4,5-Tetrahydrodipicolinate. 2,3,4,5-Tetrahydrodipicolinate + NAD+ + H2O <=> (2S,4S)-4-Hydroxy-2,3,4,5-tetrahydrodipicolinate + NADH + H+ (R04198, EC 1.17.1.8). Catalysed by 4-hydroxy-tetrahydrodipicolinate reductase: CJ739_2356. Alternatively: 2,3,4,5-Tetrahydrodipicolinate + NADP+ + H2O <=> (2S,4S)-4-Hydroxy-2,3,4,5-tetrahydrodipicolinate + NADPH + H+ (R04199, EC 1.17.1.8). Catalysed by 4-hydroxy-tetrahydrodipicolinate reductase: CJ739_2356.
Step 5: 2,3,4,5-Tetrahydrodipicolinate <=> LL-2,6-Diaminoheptanedioate. LL-2,6-Diaminoheptanedioate + 2-Oxoglutarate <=> 2,3,4,5-Tetrahydrodipicolinate + L-Glutamate + H2O (R07613, EC 2.6.1.83). Catalysed by LL-diaminopimelate aminotransferase: CJ739_2145.
Step 6: LL-2,6-Diaminoheptanedioate <=> meso-2,6-Diaminoheptanedioate (R02735, EC 5.1.1.7). Catalysed by diaminopimelate epimerase: CJ739_10.
Step 7: meso-2,6-Diaminoheptanedioate => L-Lysine. meso-2,6-Diaminoheptanedioate <=> L-Lysine + CO2 (R00451, EC 4.1.1.20). Catalysed by diaminopimelate decarboxylase: CJ739_2816.

## Lysine biosynthesis, succinyl-DAP pathway, aspartate => lysine (module M00016, partly present)
Step 1: L-Aspartate => 4-Phospho-L-aspartate. Reaction R00480 (CJ739_1232, CJ739_1804, CJ739_2119, CJ739_3520), as in step 1 of module M00527.
Step 2: 4-Phospho-L-aspartate => L-Aspartate 4-semialdehyde. Reaction R02291 (CJ739_1620), as in step 2 of module M00527.
Step 3: L-Aspartate 4-semialdehyde => (2S,4S)-4-Hydroxy-2,3,4,5-tetrahydrodipicolinate. Reaction R10147 (CJ739_4057), as in step 3 of module M00527.
Step 4: (2S,4S)-4-Hydroxy-2,3,4,5-tetrahydrodipicolinate => 2,3,4,5-Tetrahydrodipicolinate. Reaction R04198 (CJ739_2356), as in step 4 of module M00527. Alternatively: Reaction R04199 (CJ739_2356), as in step 4 of module M00527.
Step 5: 2,3,4,5-Tetrahydrodipicolinate => N-Succinyl-2-L-amino-6-oxoheptanedioate. Succinyl-CoA + 2,3,4,5-Tetrahydrodipicolinate + H2O <=> CoA + N-Succinyl-2-L-amino-6-oxoheptanedioate (R04365, EC 2.3.1.117). Catalysed by 2,3,4,5-tetrahydropyridine-2,6-dicarboxylate N-succinyltransferase: CJ739_2839.
Step 6: N-Succinyl-2-L-amino-6-oxoheptanedioate <=> N-Succinyl-LL-2,6-diaminoheptanedioate. N-Succinyl-LL-2,6-diaminoheptanedioate + 2-Oxoglutarate <=> N-Succinyl-2-L-amino-6-oxoheptanedioate + L-Glutamate (R04475, EC 2.6.1.17). Catalysed by acetylornithine/N-succinyldiaminopimelate aminotransferase: CJ739_2106, CJ739_2899.
Step 7: N-Succinyl-LL-2,6-diaminoheptanedioate => LL-2,6-Diaminoheptanedioate. Reaction R02734. No gene is listed for this step.
Step 8: LL-2,6-Diaminoheptanedioate <=> meso-2,6-Diaminoheptanedioate. Reaction R02735 (CJ739_10), as in step 6 of module M00527.
Step 9: meso-2,6-Diaminoheptanedioate => L-Lysine. Reaction R00451 (CJ739_2816), as in step 7 of module M00527.

## Further reactions
meso-2,6-Diaminoheptanedioate => UDP-N-acetylmuramoyl-L-alanyl-gamma-D-glutamyl-meso-2,6-diaminopimelate. ATP + UDP-N-acetylmuramoyl-L-alanyl-D-glutamate + meso-2,6-Diaminoheptanedioate <=> ADP + Orthophosphate + UDP-N-acetylmuramoyl-L-alanyl-gamma-D-glutamyl-meso-2,6-diaminopimelate (R02788, EC 6.3.2.13). Catalysed by UDP-N-acetylmuramoyl-L-alanyl-D-glutamate--2,6-diaminopimelate ligase: CJ739_734.
UDP-N-acetylmuramoyl-L-alanyl-gamma-D-glutamyl-meso-2,6-diaminopimelate => UDP-N-acetylmuramoyl-L-alanyl-D-glutamyl-6-carboxy-L-lysyl-D-alanyl-D-alanine. ATP + UDP-N-acetylmuramoyl-L-alanyl-gamma-D-glutamyl-meso-2,6-diaminopimelate + D-Alanyl-D-alanine <=> ADP + Orthophosphate + UDP-N-acetylmuramoyl-L-alanyl-D-glutamyl-6-carboxy-L-lysyl-D-alanyl-D-alanine (R04617, EC 6.3.2.10). Catalysed by UDP-N-acetylmuramoyl-tripeptide--D-alanyl-D-alanine ligase: CJ739_865.
L-Homoserine <=> L-Aspartate 4-semialdehyde. L-Homoserine + NAD+ <=> L-Aspartate 4-semialdehyde + NADH + H+ (R01773, EC 1.1.1.3). Catalysed by bifunctional aspartokinase / homoserine dehydrogenase 1: CJ739_2119, CJ739_3520.
L-Homoserine <=> L-Aspartate 4-semialdehyde. L-Homoserine + NADP+ <=> L-Aspartate 4-semialdehyde + NADPH + H+ (R01775, EC 1.1.1.3). Catalysed by bifunctional aspartokinase / homoserine dehydrogenase 1: CJ739_2119, CJ739_3520.

## Modules complete in this genome
Lysine biosynthesis, DAP aminotransferase pathway, aspartate => lysine (M00527)
